N(7)-methylguanine-tRNA biosynthesis in Mycobacterium nebraskense

Class: tRNA modification. Proteins placed by automatic annotation (unreviewed entries).

Member: tRNA (guanine(46)-N(7))-methyltransferase (EC 2.1.1.33). Genes: trmB (AWC17_27355, A0A1X1ZWW6)
  guanosine(46) in tRNA + S-adenosyl-L-methionine = N(7)-methylguanosine(46) in tRNA + S-adenosyl-L-homocysteine [RHEA:42708]
